Urea cycle in Leptonychotes weddellii

Class: Nitrogen metabolism. Proteins placed by automatic annotation (unreviewed entries).

Sub-pathway: L-citrulline from L-ornithine and carbamoyl phosphate
Step 1 of 1: ornithine carbamoyltransferase (EC 2.1.3.3). Genes: OTC (A0A2U3YSD6)
  carbamoyl phosphate + L-ornithine = L-citrulline + phosphate + H(+) [RHEA:19513]

Sub-pathway: (N(omega)-L-arginino)succinate from L-aspartate and L-citrulline
Step 1 of 1: argininosuccinate synthase (EC 6.3.4.5). Genes: ASS1 (A0A2U3YRG4)
  L-citrulline + L-aspartate + ATP = 2-(N(omega)-L-arginino)succinate + AMP + diphosphate + H(+) [RHEA:10932]

Sub-pathway: L-arginine and fumarate from (N(omega)-L-arginino)succinate
Step 1 of 1: argininosuccinate lyase (EC 4.3.2.1). Genes: ASL (A0A2U3XEN3)
  2-(N(omega)-L-arginino)succinate = fumarate + L-arginine [RHEA:24020]

Sub-pathway: L-ornithine and urea from L-arginine
Step 1 of 1: arginase (EC 3.5.3.1). Genes: ARG2 (A0A2U3Y4M4), ARG1 (A0A2U3Y7M8)
  L-arginine + H2O = urea + L-ornithine [RHEA:20569]
